Organism: Petunia axillaris
Source: MapMan bin assignment (PLAZA 5.0)

Genes assigned to this bin (3):
- Peaxi162Scf00020g02135
- Peaxi162Scf00188g00930
- Peaxi162Scf01313g00241

MapMan bin: RNA biosynthesis > organelle machinery > RNA polymerase activities > nuclear-encoded organellar RNA polymerase (NEP)
Identifier: 15.6.1.1
Parent bin: RNA biosynthesis > organelle machinery > RNA polymerase activities
